Breast cancer - Bos taurus (cow)
KEGG pathway bta05224
Organism: Bos taurus (cow) (Eukaryotes > Animals > Mammals > Artiodactyla)
Projected from a reference pathway through KEGG orthologs, so not all of it need apply to this organism.
Class: Human Diseases > Cancer: specific types

Breast cancer is the leading cause of cancer death among women worldwide. The vast majority of breast cancers are carcinomas that originate from cells lining the milk-forming ducts of the mammary gland. The molecular subtypes of breast cancer, which are based on the presence or absence of hormone receptors (estrogen and progesterone subtypes) and human epidermal growth factor receptor-2 (HER2), include: hormone receptor positive and HER2 negative (luminal A subtype), hormone receptor positive and HER2 positive (luminal B subtype), hormone receptor negative and HER2 positive (HER2 positive), and hormone receptor negative and HER2 negative (basal-like or triple-negative breast cancers (TNBCs)). Hormone receptor positive breast cancers are largely driven by the estrogen/ER pathway. In HER2 positive breast tumours, HER2 activates the PI3K/AKT and the RAS/RAF/MAPK pathways, and stimulate cell growth, survival and differentiation. In patients suffering from TNBC, the deregulation of various signalling pathways (Notch and Wnt/beta-catenin), EGFR protein have been confirmed. In the case of breast cancer only 8% of all cancers are hereditary, a phenomenon linked to genetic changes in BRCA1 or BRCA2. Somatic mutations in only three genes (TP53, PIK3CA and GATA3) occurred at >10% incidence across all breast cancers.

[Interactions and regulation (reference wiring, genes placed by orthology)]
- Estradiol-17beta binds the complex of NCOA1/NCOA3 + FOS/JUN/SP1 + ESR1/ESR2.
- ESR1/ESR2 induces expression of CCND1 and MYC.
- Estradiol-17beta binds ESR1/ESR2.
- Progesterone binds PGR.
- Estradiol-17beta binds the complex of NCOA1/NCOA3 + ESR1/ESR2.
- Progesterone binds the complex of PGR + NCOA1/NCOA3.
- FGF1 group (FGF1, FGF2, FGF17, FGF8, FGF10, FGF22, FGF18, FGF5, FGF20, FGF6, FGF16, FGF9, FGF7, FGF4, FGF3, FGF19, FGF21, FGF23) activates FGFR1.
- FGFR1 activates SHC1 group (SHC1, SHC3, SHC4, SHC2) and PIK3CA group (PIK3CA, PIK3CD, PIK3CB, PIK3CG, PIK3R1, PIK3R2, PIK3R3, PIK3R5).
- SHC1 group activates GRB2.
- GRB2 activates SOS2/SOS1.
- SOS2/SOS1 activates HRAS group (HRAS, KRAS, NRAS, 100847184 [HRAS]).
- HRAS group activates ARAF/BRAF/RAF1.
- ARAF/BRAF/RAF1 activates MAP2K1/MAP2K2/101905399 [MAP2K1] by phosphorylation.
- MAP2K1/MAP2K2/101905399 [MAP2K1] activates MAPK1/MAPK3 by phosphorylation.
- PIK3CA group activates Phosphatidylinositol-3,4,5-trisphosphate.
- Phosphatidylinositol-3,4,5-trisphosphate activates AKT3/AKT1/AKT2.
- AKT3/AKT1/AKT2 indirectly activates MTOR.
- MTOR activates RPS6KB1/RPS6KB2.
- ERBB2 activates SHC1 group and PIK3CA group.
- PTEN inhibits Phosphatidylinositol-3,4,5-trisphosphate by dephosphorylation.
- PGR induces expression of WNT1/WNT4 and TNFSF11.
- IGF1 activates IGF1R.
- IGF1R activates SHC1 group and PIK3CA group.
- EGF activates EGFR.
- EGFR activates SHC1 group and PIK3CA group.
- TP53 has lost its interaction with CDKN1A, GADD45G/GADD45A/GADD45B, BAX, BAK1, DDB2 and POLK.
- The complex of CDK4/CDK6 + CCND1 phosphorylates RB1.
- RB1 dissociates from E2F1/E2F2/E2F3.
- JAG1/JAG2 activates NOTCH1 group (NOTCH1, NOTCH2, NOTCH3, NOTCH4).
- NOTCH1 group induces expression of ERBB2, HES1/HES5, HEY1/HEYL/HEY2 and FLT4.
- HES1/HES5 induces expression of CCND1, CDKN1A, MYC, NFKB2 and ERBB2.
- HEY1/HEYL/HEY2 induces expression of CCND1, CDKN1A, MYC, NFKB2 and ERBB2.
- KIT activates SHC1 group and PIK3CA group.
- DLL3/DLL4/DLL1 activates NOTCH1 group.
- WNT2B group (WNT2B, WNT2, WNT3A, WNT3, WNT4, WNT5B, WNT5A, WNT6, WNT7B, WNT7A, WNT8B, WNT8A, WNT9A, WNT9B, WNT10A, WNT10B, WNT11, WNT16, WNT1) activates the complex of LRP5/LRP6 + FZD1 group (FZD1, FZD7, FZD2, FZD3, FZD4, FZD5, FZD8, FZD6, FZD10, FZD9).
- FZD1 group activates DVL1/DVL3/DVL2.
- DVL1/DVL3/DVL2 inhibits GSK3B.
- GSK3B inhibits CTNNB1 by phosphorylation.
- GSK3B binds AXIN1/AXIN2.
- AXIN1/AXIN2 binds APC2/APC.
- CTNNB1 binds CSNK1A1 group (CSNK1A1, CSNK1B, 100138998 [CSNK1A], 613515 [CSNK1A]).
- CTNNB1 activates TCF7 group (TCF7, TCF7L1, TCF7L2, LEF1).
- TCF7 group induces expression of MYC and CCND1.
- FRAT1/FRAT2 binds DVL1/DVL3/DVL2.

[Genes]
- WNT2B (445420): protein Wnt-2b [K00182]
- WNT2 (493729): protein Wnt-2 precursor [K00182]
- WNT3A (522467): protein Wnt-3a [K00312]
- WNT3 (540753): proto-oncogene Wnt-3 precursor [K00312]
- WNT4 (789600): protein Wnt-4 isoform X1 [K00408]
- WNT5B (508008): protein Wnt-5b precursor [K00444]
- WNT5A (530005): protein Wnt-5a [K00444]
- WNT6 (505075): protein Wnt-6 precursor [K00445]
- WNT7B (100337066): protein Wnt-7b isoform X1 [K00572]
- WNT7A (533782): protein Wnt-7a [K00572]
- WNT8B (538720): protein Wnt-8b [K00714]
- WNT8A (540199): protein Wnt-8a [K00714]
- PIK3CA (282306): phosphatidylinositol 4,5-bisphosphate 3-kinase catalytic subunit alpha isoform [K00922; EC 2.7.1.153]
- PIK3CD (504531): phosphatidylinositol 4,5-bisphosphate 3-kinase catalytic subunit delta isoform [K00922; EC 2.7.1.153]
- PIK3CB (517948): phosphatidylinositol 4,5-bisphosphate 3-kinase catalytic subunit beta isoform [K00922; EC 2.7.1.153]
- PIK3CG (530001): phosphatidylinositol 4,5-bisphosphate 3-kinase catalytic subunit gamma isoform [K00922; EC 2.7.1.153]
- WNT9A (511308): protein Wnt-9a [K01064]
- WNT9B (541243): protein Wnt-9b [K01064]
- PTEN (540786): phosphatidylinositol 3,4,5-trisphosphate 3-phosphatase and dual-specificity protein phosphatase PTEN [K01110; EC 3.1.3.16, 3.1.3.48, 3.1.3.67]
- WNT10A (537330): protein Wnt-10a precursor [K01357]
- WNT10B (539337): protein Wnt-10b [K01357]
- WNT11 (613288): protein Wnt-11 [K01384]
- WNT16 (538627): protein Wnt-16 precursor [K01558]
- APC2 (526572): adenomatous polyposis coli protein 2 isoform X1 [K02085]
- APC (533233): adenomatous polyposis coli protein [K02085]
- CDK4 (510618): cyclin-dependent kinase 4 [K02089; EC 2.7.11.22]
- CDK6 (511754): cyclin-dependent kinase 6 [K02091; EC 2.7.11.22]
- CTNNB1 (539003): catenin beta-1 [K02105]
- AXIN1 (504357): axin-1 [K02157]
- BAX (280730): apoptosis regulator BAX [K02159]
- FZD2 (538507): frizzled-2 [K02235]
- FZD3 (445419): frizzled-3 precursor [K02329]
- DVL1 (523325): segment polarity protein dishevelled homolog DVL-1 [K02353]
- DVL3 (539203): segment polarity protein dishevelled homolog DVL-3 isoform X2 [K02353]
- DVL2 (614312): segment polarity protein dishevelled homolog DVL-2 [K02353]
- FZD4 (445416): frizzled-4 precursor [K02354]
- FZD5 (538536): frizzled-5 [K02375]
- FZD8 (616913): frizzled-8 [K02375]
- FZD6 (445418): frizzled-6 [K02376]
- FZD1 (445417): frizzled-1 [K02432]
- FZD7 (524255): frizzled-7 precursor [K02432]
- NOTCH1 (767866): neurogenic locus notch homolog protein 1 isoform X1 [K02599]
- TCF7 (782690): transcription factor 7 [K02620]
- PIK3R1 (282307): phosphatidylinositol 3-kinase regulatory subunit alpha [K02649]
- PIK3R2 (282308): phosphatidylinositol 3-kinase regulatory subunit beta [K02649]
- PIK3R3 (286865): phosphatidylinositol 3-kinase regulatory subunit gamma [K02649]
- PIK3R5 (614838): phosphoinositide 3-kinase regulatory subunit 5 isoform X3 [K02649]
- HRAS (100298939): GTPase HRas isoform 1 [K02833]
- 100847184: GTPase HRas-like [K02833]
- FZD10 (515323): frizzled-10 precursor [K02842]
- FZD9 (521364): LOW QUALITY PROTEIN: frizzled-9 [K02842]
- LRP5 (534450): low-density lipoprotein receptor-related protein 5 isoform X1 [K03068]
- LRP6 (536328): low-density lipoprotein receptor-related protein 6 isoform X2 [K03068]
- FRAT1 (505664): proto-oncogene FRAT1 [K03069]
- GSK3B (790875): glycogen synthase kinase-3 beta [K03083; EC 2.7.11.26]
- FRAT2 (539144): GSK-3-binding protein FRAT2 [K03096]
- SOS2 (100138040): son of sevenless homolog 2 [K03099]
- SOS1 (537682): son of sevenless homolog 1 isoform X1 [K03099]
- WNT1 (540662): proto-oncogene Wnt-1 precursor [K03209]
- POLK (541218): DNA polymerase kappa [K03511; EC 2.7.7.7]
- EGF (530315): LOW QUALITY PROTEIN: pro-epidermal growth factor [K04357]
- FGF17 (100300257): fibroblast growth factor 17 isoform X1 [K04358]
- FGF8 (326284): fibroblast growth factor 8 precursor [K04358]
- FGF10 (326285): fibroblast growth factor 10 precursor [K04358]
- FGF22 (519657): fibroblast growth factor 22 precursor [K04358]
- FGF18 (533929): fibroblast growth factor 18 precursor [K04358]
- FGF5 (536771): fibroblast growth factor 5 precursor [K04358]
- FGF20 (539083): fibroblast growth factor 20 [K04358]
- FGF6 (540317): fibroblast growth factor 6 [K04358]
- FGF16 (540758): fibroblast growth factor 16 [K04358]
- FGF9 (613731): fibroblast growth factor 9 [K04358]
- FGF7 (616885): fibroblast growth factor 7 precursor [K04358]
- FGF4 (618474): fibroblast growth factor 4 precursor [K04358]
- FGF3 (618481): fibroblast growth factor 3 [K04358]
- EGFR (407217): epidermal growth factor receptor [K04361; EC 2.7.10.1]
- FGFR1 (281768): fibroblast growth factor receptor 1 precursor [K04362; EC 2.7.10.1]
- GRB2 (535298): growth factor receptor-bound protein 2 [K04364]
- BRAF (536051): serine/threonine-protein kinase B-raf isoform X9 [K04365; EC 2.7.11.1]
- RAF1 (521196): RAF proto-oncogene serine/threonine-protein kinase [K04366; EC 2.7.11.1]
- 101905399: LOW QUALITY PROTEIN: dual specificity mitogen-activated protein kinase kinase 1-like [K04368; EC 2.7.12.2]
- MAP2K1 (533199): dual specificity mitogen-activated protein kinase kinase 1 [K04368; EC 2.7.12.2]
- MAP2K2 (510434): dual specificity mitogen-activated protein kinase kinase 2 [K04369; EC 2.7.12.2]
- MAPK1 (327672): mitogen-activated protein kinase 1 [K04371; EC 2.7.11.24]
- MAPK3 (531391): mitogen-activated protein kinase 3 [K04371; EC 2.7.11.24]
- MYC (511077): myc proto-oncogene protein [K04377]
- FOS (280795): protein c-Fos [K04379]
- AXIN2 (511619): axin-2 [K04385]
- GADD45G (504939): growth arrest and DNA damage-inducible protein GADD45 gamma [K04402]
- GADD45A (505463): growth arrest and DNA damage-inducible protein GADD45 alpha [K04402]
- GADD45B (618405): growth arrest and DNA damage-inducible protein GADD45 beta [K04402]
- JUN (280831): transcription factor Jun [K04448]
- TP53 (281542): cellular tumor antigen p53 [K04451]
- AKT3 (100137872): RAC-gamma serine/threonine-protein kinase [K04456; EC 2.7.11.1]
- AKT1 (280991): RAC-alpha serine/threonine-protein kinase [K04456; EC 2.7.11.1]
- AKT2 (534923): RAC-beta serine/threonine-protein kinase [K04456; EC 2.7.11.1]
- NFKB2 (526392): nuclear factor NF-kappa-B p100 subunit [K04469]
- TCF7L1 (515303): transcription factor 7-like 1 isoform X1 [K04490]
- TCF7L2 (540481): transcription factor 7-like 2 [K04491]
- LEF1 (535399): lymphoid enhancer-binding factor 1 [K04492]
- CCND1 (524530): G1/S-specific cyclin-D1 [K04503]
- SP1 (540741): transcription factor Sp1 [K04684]
- RPS6KB1 (404181): ribosomal protein S6 kinase beta-1 [K04688; EC 2.7.11.1]
- RPS6KB2 (506083): ribosomal protein S6 kinase beta-2 [K04688; EC 2.7.11.1]
- ERBB2 (505709): receptor tyrosine-protein kinase erbB-2 precursor [K05083; EC 2.7.10.1]
- IGF1R (281848): insulin-like growth factor 1 receptor precursor [K05087; EC 2.7.10.1]
- KIT (280832): mast/stem cell growth factor receptor Kit precursor [K05091; EC 2.7.10.1]
- FLT4 (338031): vascular endothelial growth factor receptor 3 isoform X1 [K05097; EC 2.7.10.1]
- IGF1 (281239): insulin-like growth factor I preproprotein [K05459]
- TNFSF11 (513836): tumor necrosis factor ligand superfamily member 11 [K05473]
- DLL3 (505993): delta-like protein 3 precursor [K06051]
- DLL4 (518746): delta-like protein 4 precursor [K06051]
- DLL1 (788775): delta-like protein 1 [K06051]
- JAG1 (783681): protein jagged-1 precursor [K06052]
- HES1 (539547): transcription factor HES-1 [K06054]
- HES5 (787633): transcription factor HES-5 [K06055]
- SHC1 (507196): SHC-transforming protein 1 isoform b [K06279]
- SHC3 (512696): SHC-transforming protein 3 isoform X3 [K06279, K17448]
- SHC4 (524734): SHC-transforming protein 4 [K06279, K17449]
- SHC2 (533455): SHC-transforming protein 2 [K06279, K17447]
- RB1 (534712): retinoblastoma-associated protein [K06618]
- E2F3 (541184): transcription factor E2F3 [K06620]
- CDKN1A (513497): cyclin-dependent kinase inhibitor 1 [K06625]
- MTOR (100139219): serine/threonine-protein kinase mTOR [K07203; EC 2.7.11.1]
- KRAS (541140): GTPase KRas [K07827]
- NRAS (506322): GTPase NRas [K07828]
- ESR1 (407238): estrogen receptor [K08550]
- ESR2 (281146): estrogen receptor beta [K08551]
- PGR (100848466): progesterone receptor [K08556]
- BRCA2 (507069): breast cancer type 2 susceptibility protein [K08775]
- ARAF (540421): serine/threonine-protein kinase A-Raf [K08845; EC 2.7.11.1]
- 100138998: casein kinase I [K08957; EC 2.7.11.1]
- CSNK1A1 (282684): casein kinase I isoform alpha [K08957; EC 2.7.11.1]
- 613515: LOW QUALITY PROTEIN: casein kinase I [K08957; EC 2.7.11.1]
- CSNK1B (785423): casein kinase I isoform beta [K08957; EC 2.7.11.1]
- HEY1 (408005): hairy/enhancer-of-split related with YRPW motif protein 1 [K09091]
- HEYL (538609): hairy/enhancer-of-split related with YRPW motif-like protein [K09091]
- HEY2 (538619): hairy/enhancer-of-split related with YRPW motif protein 2 [K09091]
- NCOA1 (525346): nuclear receptor coactivator 1 [K09101; EC 2.3.1.48]
- E2F2 (617024): transcription factor E2F2 isoform X2 [K09389]
- DDB2 (519357): DNA damage-binding protein 2 [K10140]
- BRCA1 (353120): breast cancer type 1 susceptibility protein homolog [K10605; EC 2.3.2.27]
- NCOA3 (523707): nuclear receptor coactivator 3 isoform X1 [K11256; EC 2.3.1.48]
- BAK1 (514090): bcl-2 homologous antagonist/killer [K14021]
- E2F1 (535369): transcription factor E2F1 [K17454]
- FGF1 (281160): fibroblast growth factor 1 [K18496]
- FGF2 (281161): fibroblast growth factor 2 precursor [K18497]
- NOTCH2 (513730): neurogenic locus notch homolog protein 2 isoform X1 [K20994]
- NOTCH3 (789485): neurogenic locus notch homolog protein 3 [K20995]
- NOTCH4 (536128): neurogenic locus notch homolog protein 4 precursor [K20996]
- JAG2 (517405): protein jagged-2 isoform X1 [K21635]
- FGF23 (530239): fibroblast growth factor 23 [K22428]
- FGF21 (785576): fibroblast growth factor 21 [K22429]
- FGF19 (521475): fibroblast growth factor 19 [K22603]
